Organism: Polaribacter filamentus. Proteins placed by automatic annotation (unreviewed entries).

Sub-pathway: adenosylcobalamin from cob(II)yrinate a,c-diamide
Step 2 of 7: corrinoid adenosyltransferase (EC 2.5.1.17). Genes: BST83_08095 (A0A2S7KWV2)
  2 cob(II)alamin + reduced [electron-transfer flavoprotein] + 2 ATP = 2 adenosylcob(III)alamin + 2 triphosphate + oxidized [electron-transfer flavoprotein] + 3 H(+) [RHEA:28671]
  2 cob(II)yrinate a,c diamide + reduced [electron-transfer flavoprotein] + 2 ATP = 2 adenosylcob(III)yrinate a,c-diamide + 2 triphosphate + oxidized [electron-transfer flavoprotein] + 3 H(+) [RHEA:11528]

Pathway: adenosylcobalamin biosynthesis (cofactor biosynthesis) in Polaribacter filamentus.
